Path2Models BMID000000141541: Histidine metabolism
Organism: Drosophila willistoni
5 reactions and 8 genes.
The model assigns no subsystems; reactions are grouped by the KEGG pathway of their KEGG reaction, so a group may be only a fragment of its pathway. Arrows are two-way because the pipeline did not curate directions.

reaction | equation | compartment | EC | gene rule | PMID
Nalpha-(beta-alanyl)-L-histidine hydrolase | carnosine zwitterion + H2O <-> L-histidine zwitterion + beta-alanine zwitterion | intracellular | 3.4.13.18, 3.4.13.20, 3.4.13.3 | Cndp2 [Dwil_GK10616] | -
L-histidine carboxy-lyase (histamine-forming) | H(+) + L-histidine zwitterion <-> CO(2) + histaminium | intracellular | 4.1.1.22, 4.1.1.28 | LOC6644461 [Dwil_GK24237] or Hdc [Dwil_GK17782] | -
S-adenosyl-L-methionine:L-histidine N-methyltransferase | H(+) + S-adenosyl-L-homocysteine + N(pros)-methyl-L-histidine <-> L-histidine zwitterion + S-adenosyl-L-methionine | intracellular | 2.1.1.- | HemK1 [Dwil_GK18695] | -
Imidazole acetaldehyde:NAD+ oxidoreductase | 2 H(+) + NADH(2-) + imidazole-4-acetate <-> imidazole-4-acetaldehyde + H2O + NAD(+) | intracellular | 1.2.1.3 | LOC6646977 [Dwil_GK12053] or Aldh7A1 [Dwil_GK19673] or Aldh [Dwil_GK24201] | -
N-Methylhistamine:oxygen oxidoreductase (deaminating) (copper-containing) | H2O + N(tele)-methylhistaminium + dioxygen <-> NH4(+) + hydrogen peroxide + 1-methylimidazole-4-acetaldehyde | intracellular | 1.4.3.4 | shps [Dwil_GK11738] | -